One subsystem of KBase model GCF_000725365.1, a genome-scale metabolic model of Terribacillus saccharophilus: 17 reactions and 18 genes.
The model file names no subsystems; reactions are grouped by the subsystem or pathway that their identifiers have in BiGG, VMH, KEGG or MetaCyc, so a group may be only a fragment of its pathway.

- NAD + beta-D-Glucose <-> NADH + H+ + Gluconolactone in the cytosol. beta-D-Glucose:NAD+ 1-oxoreductase (EC 1.1.1.118, 1.1.1.47), encoded by GZ22_RS00950 and gdh [GZ22_RS04255] and GZ22_RS02665.
- NADP + beta-D-Glucose <-> NADPH + H+ + Gluconolactone in the cytosol. beta-D-Glucose:NADP+ 1-oxoreductase (EC 1.1.1.119, 1.1.1.47), encoded by GZ22_RS00950 and gdh [GZ22_RS04255] and GZ22_RS02665.
- H2O + Gluconolactone -> H+ + GLCN in the cytosol. D-Glucono-1,5-lactone lactonohydrolase (EC 3.1.1.17), encoded by GZ22_RS15075.
- ATP + GLCN <-> ADP + H+ + 6-Phospho-D-gluconate in the cytosol. ATP:D-Gluconate 6-phosphotransferase (EC 2.7.1.12), encoded by gntK [GZ22_RS15400].
- NADP + 6-Phospho-D-gluconate -> NADPH + CO2 + D-Ribulose5-phosphate in the cytosol. 6-Phospho-D-gluconate:NADP+ 2-oxidoreductase (decarboxylating) (EC 1.1.1.351, 1.1.1.44), encoded by gnd [GZ22_RS15395].
- ribose-5-phosphate <-> D-Ribulose5-phosphate in the cytosol. D-ribose-5-phosphate aldose-ketose-isomerase (EC 5.3.1.6), encoded by rpiB [GZ22_RS14690].
- D-Ribulose5-phosphate <-> D-Xylulose5-phosphate in the cytosol. D-Ribulose-5-phosphate 3-epimerase (EC 5.1.3.1), encoded by rpe [GZ22_RS06355].
- Glyceraldehyde3-phosphate + Sedoheptulose7-phosphate <-> ribose-5-phosphate + D-Xylulose5-phosphate in the cytosol. Sedoheptulose-7-phosphate:D-glyceraldehyde-3-phosphate glycolaldehyde transferase (EC 2.2.1.1), encoded by tkt [GZ22_RS07085] or GZ22_RS02400 or GZ22_RS02395.
- ATP + D-Ribose <-> ADP + H+ + ribose-5-phosphate in the cytosol. ATP:D-ribose 5-phosphotransferase (EC 2.7.1.15), encoded by rbsK [GZ22_RS14060].
- ATP + ribose-5-phosphate <-> AMP + H+ + PRPP in the cytosol. ATP:D-ribose-5-phosphate diphosphotransferase (EC 2.7.6.1), encoded by GZ22_RS10980.
- Ribose 1-phosphate <-> ribose-5-phosphate in the cytosol. D-Ribose 1,5-phosphomutase (EC 5.4.2.2, 5.4.2.7), encoded by deoB [GZ22_RS08350].
- ATP + 2-keto-3-deoxygluconate <-> ADP + H+ + 2-Keto-3-deoxy-6-phosphogluconate in the cytosol. ATP:2-dehydro-3-deoxy-D-gluconate 6-phosphotransferase (EC 2.7.1.178, 2.7.1.45), encoded by GZ22_RS12100.
- 2-Keto-3-deoxy-6-phosphogluconate <-> Pyruvate + Glyceraldehyde3-phosphate in the cytosol. 2-dehydro-3-deoxy-D-gluconate-6-phosphate D-glyceraldehyde-3-phosphate-lyase (EC 4.1.2.-, 4.1.2.14), encoded by GZ22_RS12110.
- Glyceraldehyde3-phosphate + Sedoheptulose7-phosphate <-> D-fructose-6-phosphate + D-Erythrose4-phosphate in the cytosol. sedoheptulose-7-phosphate:D-glyceraldehyde-3-phosphate glyceronetransferase (EC 2.2.1.2), encoded by fsa [GZ22_RS14625].
- deoxyribose-5-phosphate <-> Acetaldehyde + Glyceraldehyde3-phosphate in the cytosol. 2-deoxy-D-ribose-5-phosphate acetaldehyde-lyase (D-glyceraldehyde-3-phosphate-forming) (EC 4.1.2.4), encoded by deoC [GZ22_RS09095] and deoC [GZ22_RS10590].
- deoxyribose-1-phosphate <-> deoxyribose-5-phosphate in the cytosol. 2-Deoxy-D-ribose 1-phosphate 1,5-phosphomutase (EC 5.4.2.7), encoded by deoB [GZ22_RS08350].
- ADP + H+ + deoxyribose-5-phosphate <-> ATP + Thyminose in the cytosol. Deoxyribokinase (EC 2.7.1.15), encoded by rbsK [GZ22_RS14060].

Genes: GZ22_RS00950, gdh, GZ22_RS02665, GZ22_RS12110, rpiB, rbsK, GZ22_RS12100, rpe, fsa, deoB, deoC, GZ22_RS10980, gnd, tkt, GZ22_RS02400, GZ22_RS02395, gntK, GZ22_RS15075

Subsystem: Pentose phosphate pathway